Organism: Hungatella hathewayi WAL-18680. Proteins placed by automatic annotation (unreviewed entries).

Sub-pathway: FAD from FMN
Step 1 of 1: FAD synthase (EC 2.7.7.2); riboflavin kinase (EC 2.7.1.26). Genes: HMPREF9473_03596 (G5IJB8)
  FMN + ATP + H(+) = FAD + diphosphate [RHEA:17237]
  riboflavin + ATP = FMN + ADP + H(+) [RHEA:14357]

Pathway: FAD biosynthesis (cofactor biosynthesis) in Hungatella hathewayi WAL-18680.
